Galactose metabolism in Esox lucius
Subsystem of 8010 (GEMsforTrophicLevels), a genome-scale metabolic model of Esox lucius. It holds 21 reactions and 42 genes.

reaction | equation | compartment | EC | gene rule | PMID
HMR_4130 | ATP + galactose => ADP + alpha-D-galactose-1-phosphate + H+ | cytosol | 2.7.1.6 | galk2 or galk1 | -
HMR_4131 | glucose-1-phosphate + UDP-galactose <=> alpha-D-galactose-1-phosphate + UDP-glucose | cytosol | 2.7.7.12 | galt | -
HMR_8767 | alpha-D-galactose-1-phosphate + H+ + UTP => PPi + UDP-galactose | cytosol | 2.7.7.12 | galt | -
HMR_4128 | UDP-galactose <=> UDP-glucose | cytosol | 5.1.3.2 | gale | 191453, 845161
HMR_4132 | galactose-1-phosphate + UDP-glucose => glucose-1-phosphate + UDP-galactose | cytosol | 2.7.7.12 | galt | 10993714
HMR_3944 | glucose-1-phosphate + H+ + UTP => PPi + UDP-glucose | cytosol | 2.7.7.9 | LOC105021527 or ugp2b | 223665, 4433565, 4436332, 6318818, 6320876, 8612650
HMR_4303 | H2O + sucrose => fructose + glucose | extracellular | 3.2.1.10, 3.2.1.20, 3.2.1.48 | si or gaa or ganc or si:ch211-236l14.4 | 12055199
HMR_4832 | 3-keto-beta-D-galactose + glucose <=> 3-ketolactose + H2O | extracellular | 3.2.1.23 | LOC105005862 and glb1l and glb1 | 3109378
Lactose: (Acceptor) 3-Oxidoreductase | lactose + NAD+ <=> 3-ketolactose + H+ + NADH | extracellular | 1.1.99.13 | - | -
HMR_4414 | ATP + galactose => ADP + galactose-1-phosphate + H+ | cytosol | 2.7.1.6 | galk2 or galk1 | 8908517
HMR_4415 | H2O + lactose => galactose + glucose | extracellular | 3.2.1.23, 3.2.1.108 | LOC105005862 and glb1l and glb1 | 6786877
HMR_4416 | galactosylglycerol + H2O => galactose + glycerol | extracellular | 3.2.1.22, 3.2.1.23 | ENSELUG00000000602 or glb1 | 3569296
HMR_7674 | glucose + UDP-galactose => H+ + lactose + UDP | Golgi apparatus | 2.4.1.22 | ENSELUG00000011960 or LOC105021088 or LOC105008881 or LOC105022921 or LOC105022912 or ENSELUG00000019587 or ENSELUG00000019634 or LOC105022911 or b4galt1l or ENSELUG00000027513 | -
Ketohexokinase | ATP + D-tagatose => ADP + D-tagatose-6-phosphate + H+ | cytosol | 2.7.1.3 | khk | -
HMR_4774 | CDP + H+ + tagatose-1,6-bisphosphate <=> CTP + D-tagatose-6-phosphate | cytosol | 2.7.1.11 | pfkpa or pfkpb or pfkla or pfkma or pfkmb | 131802, 1810251, 193556, 2987258, 6091737
HMR_4775 | D-tagatose-6-phosphate + ITP <=> H+ + IDP + tagatose-1,6-bisphosphate | cytosol | 2.7.1.11 | pfkpa or pfkpb or pfkla or pfkma or pfkmb | 131802, 1810251
Fructose-Bisphosphate Aldolase | D-tagatose-6-phosphate <=> DHAP + glyceraldehyde | cytosol | 4.1.2.13 | aldob or aldoca or aldoab or aldoaa or ENSELUG00000028225 | -
D-Tagatose 1-Phosphate D-Glyceraldehyde-3-Phosphate-Lyase | D-Tagatose 1-Phosphate <=> DHAP + glyceraldehyde | cytosol | 4.1.2.13 | aldob | 2996495, 6284103, 6298387
HMR_8764 | H2O + lactose => galactose + glucose | lysosome | 3.2.1.108 | LOC105005862 | -
HMR_8766 | galactose + H+ + NADPH <=> galactitol + NADP+ | cytosol | 1.1.1.21 | akr1a1a or zgc:101765 or LOC105026342 or zgc:56622 or LOC105006393 or akr1b1.2 or zgc:110366 | -
Ketohexokinase (D-Tagatose) | ATP + D-tagatose => ADP + H+ + D-Tagatose 1-Phosphate | cytosol | 2.7.1.3 | khk | 2996495, 6284103, 6298387

Genes: LOC105021527, ugp2b, gale, galk2, galk1, galt, si, gaa, ganc, si:ch211-236l14.4, LOC105005862, glb1l, glb1, ENSELUG00000000602, pfkpa, pfkpb, pfkla, pfkma, pfkmb, ENSELUG00000011960, LOC105021088, LOC105008881, LOC105022921, LOC105022912, ENSELUG00000019587, ENSELUG00000019634, LOC105022911, b4galt1l, ENSELUG00000027513, khk, aldob, aldoca, aldoab, aldoaa, ENSELUG00000028225, akr1a1a, zgc:101765, LOC105026342, zgc:56622, LOC105006393, akr1b1.2, zgc:110366